RNA biosynthesis > RNA polymerase II-dependent transcription > transcription initiation > SNAP snRNA transcription factor complex > component SNAPC4
Zostera marina, MapMan bin assignment (PLAZA 5.0)

Identifier: 15.3.3.7.3
Parent bin: RNA biosynthesis > RNA polymerase II-dependent transcription > transcription initiation > SNAP snRNA transcription factor complex

Genes assigned to this bin (1):
- Zosma05g32260
